Glycogen biosynthesis in Streptococcus peroris ATCC 700780

Class: Glycan biosynthesis. Proteins placed by automatic annotation (unreviewed entries).

Member: glucose-1-phosphate adenylyltransferase (EC 2.7.7.27). Genes: glgC (HMPREF9180_0871, E8KBL6)
  alpha-D-glucose 1-phosphate + ATP + H(+) = ADP-alpha-D-glucose + diphosphate [RHEA:12120]
Member: starch synthase (EC 2.4.1.21). Genes: glgA (HMPREF9180_0869, E8KBL4)
  [(1->4)-alpha-D-glucosyl](n) + ADP-alpha-D-glucose = [(1->4)-alpha-D-glucosyl](n+1) + ADP + H(+) [RHEA:18189]
Other members. Genes: glgB (HMPREF9180_0872, E8KBL7)
